Organism: Plenodomus tracheiphilus IPT5. Proteins placed by automatic annotation (unreviewed entries).

Sub-pathway: dehydro-D-arabinono-1,4-lactone from D-arabinose
Step 2 of 2: D-arabinono-1,4-lactone oxidase (EC 1.1.3.37). Genes: T440DRAFT_499909 (A0A6A7B1Q8)
  D-arabinono-1,4-lactone + O2 = dehydro-D-arabinono-1,4-lactone + H2O2 + H(+) [RHEA:23756]

Pathway: D-erythroascorbate biosynthesis (cofactor biosynthesis) in Plenodomus tracheiphilus IPT5.
